2026100.4 (emmamglass/Gardnerella_Pangenome): Pentose phosphate pathway
Organism: Gardnerella kenyensis
13 reactions and 16 genes.
The model file names no subsystems; reactions are grouped by the subsystem or pathway that their identifiers have in BiGG, VMH, KEGG or MetaCyc, so a group may be only a fragment of its pathway.
Gene identifiers with a prefix, such as gva:HMPREF0424_0185, appear to be sequence matches in KEGG and can belong to other species.

1. 6-phosphoglucose dehydrogenase (rxn38115_c), EC 1.1.1.49
   NADP + beta-D-Glucose 6-phosphate <-> 6-phospho-D-glucono-1-5-lactone + NADPH + H+  (cytosol)
   Genes: gva:HMPREF0424_0185

2. 6-Phosphogluconolactonase (rxn19018_c), EC 3.1.1.31
   H2O + 6-phospho-D-glucono-1-5-lactone <-> H+ + 6-Phospho-D-gluconate  (cytosol)
   Genes: gva:HMPREF0424_0183

3. Phosphogluconate Dehydrogenase (Decarboxylating) (rxn38009_c), EC 1.1.1.351, 1.1.1.44
   6-Phospho-D-gluconate + NADP <-> NADPH + CO2 + D-Ribulose5-phosphate  (cytosol)
   Genes: gva:HMPREF0424_0180 or snu:SPNA45_01674

4. Erythrose-4-Phosphate Epimerase (rxn28146_c), EC 5.1.3.1
   D-Ribulose5-phosphate <-> D-Xylulose5-phosphate  (cytosol)
   Genes: gva:HMPREF0424_0803

5. D-Xylulose 5-Phosphate D-Glyceraldehyde-3-Phosphate-Lyase (Adding Phosphate; Acetyl-Phosphate-Forming) (rxn01187_c), EC 4.1.2.22, 4.1.2.9
   D-Xylulose5-phosphate + Phosphate -> H2O + Glyceraldehyde3-phosphate + Acetylphosphate  (cytosol)
   Genes: gva:HMPREF0424_0625

6. Transketolase (rxn34273_c), EC 2.2.1.1
   D-Xylulose5-phosphate + alpha-D-Ribose 5-phosphate <-> Sedoheptulose7-phosphate + Glyceraldehyde3-phosphate  (cytosol)
   Genes: apv:Apar_0129 or gva:HMPREF0424_0902

7. D-Fructose 6-phosphate:D-glyceraldehyde-3-phosphate glycolaldehyde transferase (rxn27536_c), EC 2.2.1.1
   D-Xylulose5-phosphate + D-Erythrose4-phosphate <-> Glyceraldehyde3-phosphate + 6-O-phosphonato-beta-D-fructofuranose  (cytosol)
   Genes: apv:Apar_0129 or gva:HMPREF0424_0902

8. Transaldolase (rxn33318_c), EC 2.2.1.2
   Glyceraldehyde3-phosphate + Sedoheptulose7-phosphate <-> D-fructose-6-phosphate + D-Erythrose4-phosphate  (cytosol)
   Genes: gva:HMPREF0424_0903

9. 5-phosphoribose isomerase (rxn38284_c), EC 5.3.1.6
   ribose-5-phosphate <-> D-Ribulose5-phosphate  (cytosol)
   Genes: gva:HMPREF0424_0296

10. Phosphoglucomutase (rxn34262_c), EC 5.4.2.2, 5.4.2.7
   Ribose 1-phosphate <-> alpha-D-Ribose 5-phosphate  (cytosol)
   Genes: salx:SALLE_v1c03860 or gvg:HMPREF0421_20388

11. Ribokinase (rxn33469_c), EC 2.7.1.15
   ATP + D-Ribose <-> ADP + H+ + ribose-5-phosphate  (cytosol)
   Genes: phau:PH4a_17015 or gvg:HMPREF0421_20202

12. 5-phosphoribose pyrophosphorylase (rxn38273_c), EC 2.7.6.1
   ATP + ribose-5-phosphate <-> AMP + H+ + PRPP  (cytosol)
   Genes: gva:HMPREF0424_1015 or gva:HMPREF0424_1175

13. Deoxyribokinase (rxn01987_c), EC 2.7.1.15
   deoxyribose-5-phosphate + ADP + H+ <-> Thyminose + ATP  (cytosol)
   Genes: phau:PH4a_17015 or gvg:HMPREF0421_20202